MapMan bin: Photosynthesis > calvin cycle > glyceraldehyde 3-phosphate dehydrogenase
Species: Cardamine hirsuta
Database: MapMan bin assignment (PLAZA 5.0)
Identifier: 1.2.3
Parent bin: Photosynthesis > calvin cycle

Genes assigned to this bin (3):
- CARHR013230
- CARHR035230
- CARHR013250
